Oxidative phosphorylation in Polaromonas naphthalenivorans CJ2

Class: Energy metabolism. Proteins placed by automatic annotation (unreviewed entries).

Member: cytochrome-c oxidase (EC 7.1.1.9). Genes: Pnap_0879 (A1VKL8), Pnap_3782 (A1VTV0)
  4 Fe(II)-[cytochrome c] + O2 + 8 H(+)(in) = 4 Fe(III)-[cytochrome c] + 2 H2O + 4 H(+)(out) [RHEA:11436]
Other members. Genes: Pnap_3779 (A1VTU7)
